Organism: Monilinia vaccinii-corymbosi. Proteins placed by automatic annotation (unreviewed entries).

Sub-pathway: prephenate from chorismate
Step 1 of 1: chorismate mutase (EC 5.4.99.5). Genes: DSL72_005841 (A0A8A3PGX4)
  chorismate = prephenate [RHEA:13897]

Pathway: prephenate biosynthesis (metabolic intermediate biosynthesis) in Monilinia vaccinii-corymbosi.
